Cyanoamino acid metabolism in Mycobacterium celatum
Subsystem of 28045.6 (emmamglass/ProbioticsAndWomensHealth), a genome-scale metabolic model of Mycobacterium celatum. It holds 3 reactions and 5 genes.
The model file names no subsystems; reactions are grouped by the subsystem or pathway that their identifiers have in BiGG, VMH, KEGG or MetaCyc, so a group may be only a fragment of its pathway.
Gene identifiers with a prefix, such as amd:AMED_0106, appear to be sequence matches in KEGG and can belong to other species.

reaction | equation | compartment | EC | gene rule | PMID
rxn02791_c: (5-Glutamyl)-peptide:amino-acid 5-glutamyltransferase | L-3-Cyanoalanine + L-Glutamate ⇌ gamma-Glutamyl-beta-cyanoalanine + H2O | cytosol | 2.3.2.2 | amd:AMED_0106 or mhad:B586_05195 | -
rxn15343_c: (R)-Prunasin beta-D-glucohydrolase | H2O + (R)-Prunasin ⇌ Mandelonitrile + ALPHA-D-GLUCOSE | cytosol | 3.2.1.118 | mfol:DXT68_14260 or mnv:MNVI_19080 or now:GBF35_11770 | -
rxn15387_c: amygdalin beta-glucosidase | (R)-Prunasin + ALPHA-D-GLUCOSE ⇌ (R)-Amygdalin + H2O | cytosol | 3.2.1.117 | mfol:DXT68_14260 or mnv:MNVI_19080 or now:GBF35_11770 | -

Genes: amd:AMED_0106, mhad:B586_05195, mfol:DXT68_14260, mnv:MNVI_19080, now:GBF35_11770